Gut microbiome atlas model msp_0291: Pyrimidine metabolism
Organism: unclassified Ruminococcaceae (metagenomic species pangenome msp_0291)
45 reactions.
The model file names no subsystems; reactions are grouped by the subsystem or pathway that their identifiers have in BiGG, VMH, KEGG or MetaCyc, so a group may be only a fragment of its pathway.

1. Cytidine-5'-monophosphate phosphoribo(deoxyribo)hydrolase, EC 3.2.2.10
   H2O + CMP <=> ribose-5-phosphate + Cytosine  (cytosol)

2. Cytidine:orthophosphate alpha-D-ribosyltransferase, EC 2.4.2.2
   Phosphate + H+ + Cytidine <=> Cytosine + Ribose 1-phosphate  (cytosol)

3. Uridine:orthophosphate ribosyltransferase, EC 2.4.2.2, 2.4.2.3
   Phosphate + H+ + Uridine <=> Uracil + Ribose 1-phosphate  (cytosol)

4. UMP:pyrophosphate phosphoribosyltransferase, EC 2.4.2.9
   Uracil + PRPP => PPi + UMP  (cytosol)

5. ATP:nucleoside-phosphate phosphotransferase, EC 2.7.4.4, 2.7.4.14, 2.7.4.22, 2.7.4.-
   ATP + UMP <=> ADP + UDP  (cytosol)

6. Uridine 5'-monophosphate phosphohydrolase, EC 3.1.3.5, 3.1.3.5
   H2O + UMP => Phosphate + H+ + Uridine  (cytosol)

7. ATP:uridine 5'-phosphotransferase, EC 2.7.1.48
   ATP + Uridine => ADP + UMP  (cytosol)

8. Orotidine-5'-phosphate carboxy-lyase, EC 4.1.1.23
   H+ + Orotidylic acid <=> CO2 + UMP  (cytosol)

9. UTP:uridine 5'-phosphotransferase, EC 2.7.1.48
   UTP + Uridine => UDP + UMP  (cytosol)

10. GTP:uridine 5'-phosphotransferase, EC 2.7.1.48
   GTP + Uridine => GDP + UMP  (cytosol)

11. ITP:uridine 5'-phosphotransferase, EC 2.7.1.48
   ITP + Uridine => IDP + UMP  (cytosol)

12. dGTP:uridine 5'-phosphotransferase, EC 2.7.1.48
   dGTP + Uridine => UMP + dGDP  (cytosol)

13. dUTP:uridine 5'-phosphotransferase, EC 2.7.1.48
   Uridine + dUTP => UMP + dUDP  (cytosol)

14. ATP:dTMP phosphotransferase, EC 2.7.4.4, 2.7.4.9
   ATP + dUMP <=> ADP + dUDP  (cytosol)

15. deoxyuridine:orthophosphate 2-deoxy-D-ribosyltransferase, EC 2.4.2.1, 2.4.2.4, 2.4.2.23, 2.4.2.2
   Phosphate + H+ + Deoxyuridine <=> Uracil + deoxyribose-1-phosphate  (cytosol)

16. Thymidine:orthophosphate deoxyribosyltransferase, EC 2.4.2.4
   Phosphate + H+ + Thymidine <=> Thymine + deoxyribose-1-phosphate  (cytosol)

17. Cytidine-5'-monophosphate phosphohydrolase, EC 3.1.3.5, 3.1.3.5
   H2O + CMP => Phosphate + H+ + Cytidine  (cytosol)

18. ATP:cytidine 5'-phosphotransferase, EC 2.7.1.48
   ATP + Cytidine => ADP + CMP  (cytosol)

19. UTP:cytidine 5'-phosphotransferase, EC 2.7.1.48
   UTP + Cytidine => UDP + CMP  (cytosol)

20. GTP:cytidine 5'-phosphotransferase, EC 2.7.1.48
   GTP + Cytidine => GDP + CMP  (cytosol)

21. ITP:cytidine 5'-phosphotransferase, EC 2.7.1.48
   ITP + Cytidine => CMP + IDP  (cytosol)

22. Cytidine aminohydrolase, EC 3.5.4.5
   H2O + H+ + Cytidine => NH3 + Uridine  (cytosol)

23. dGTP:cytidine 5'-phosphotransferase, EC 2.7.1.48
   dGTP + Cytidine => CMP + dGDP  (cytosol)

24. dUTP:cytidine 5'-phosphotransferase, EC 2.7.1.48
   dUTP + Cytidine => CMP + dUDP  (cytosol)

25. ATP:CMP phosphotransferase, EC 2.7.4.14
   ATP + CMP <=> ADP + CDP  (cytosol)

26. UTP:ammonia ligase(ADP-forming), EC 6.3.4.2
   ATP + NH3 + UTP <=> ADP + Phosphate + CTP + 2 H+  (cytosol)

27. UTP:ammonia ligase(ADP-forming), EC 6.3.4.2
   H2O + ATP + L-Glutamine + UTP => ADP + Phosphate + L-Glutamate + CTP + 2 H+  (cytosol)

28. Carbon-dioxide:L-glutamine amido-ligase (ADP-forming,, EC 6.3.5.5
   H2O + 2 ATP + L-Glutamine + H2CO3 => 2 ADP + Phosphate + L-Glutamate + H+ + Carbamoylphosphate  (cytosol)

29. Carbamoyl-phosphate:L-aspartate carbamoyltransferase, EC 2.1.3.2
   L-Aspartate + Carbamoylphosphate => Phosphate + 2 H+ + N-Carbamoyl-L-aspartate  (cytosol)

30. (S)-Dihydroorotate amidohydrolase, EC 3.5.2.3
   H2O + S-Dihydroorotate <=> H+ + N-Carbamoyl-L-aspartate  (cytosol)

31. N-Carbamoyl-beta-alanine amidohydrolase, EC 3.5.1.6
   H2O + 2 H+ + 3-Ureidopropanoate => CO2 + NH3 + beta-Alanine  (cytosol)

32. (S)-Dihydroorotate:(acceptor) oxidoreductase, EC 1.3.1.14, 1.3.99.11, 1.3.3.2
   NADH + H+ + Orotate => NAD + S-Dihydroorotate  (cytosol)

33. Orotidine-5'-phosphate:pyrophosphate phosphoribosyltransferase, EC 2.4.2.10
   PRPP + Orotate => PPi + Orotidylic acid  (cytosol)

34. ATP:dTMP phosphotransferase, EC 2.7.4.12, 2.7.4.9
   ATP + dTMP <=> ADP + dTDP  (cytosol)

35. Deoxycytidine aminohydrolase, EC 3.5.4.14, 3.5.4.5
   H2O + H+ + Deoxycytidine => NH3 + Deoxyuridine  (cytosol)

36. ATP:deoxyuridine 5'-phosphotransferase, EC 2.7.1.21
   ATP + Deoxyuridine => ADP + dUMP  (cytosol)

37. 5'-nucleotidase (dUMP), EC 3.1.3.5, 3.1.3.5
   H2O + dUMP => Phosphate + H+ + Deoxyuridine  (cytosol)

38. 2',3'-Cyclic UMP 3'-nucleotidohydrolase, EC 3.1.4.16
   H2O + 2',3'-Cyclic UMP => 3'-UMP  (cytosol)

39. Uridine 3'-monophosphate phosphohydrolase, EC 3.1.3.6
   H2O + 3'-UMP => Phosphate + H+ + Uridine  (cytosol)

40. 2',3'-Cyclic CMP 3'-nucleotidohydrolase, EC 3.1.4.16
   H2O + 2',3'-Cyclic CMP => 3'-CMP  (cytosol)

41. Cytidine 3'-phosphate phosphohydrolase, EC 3.1.3.6
   H2O + 3'-CMP => Phosphate + H+ + Cytidine  (cytosol)

42. 3-Ureidoisobutyrate amidohydrolase, EC 3.5.1.6
   H2O + 2 H+ + 3-Ureidoisobutyrate => CO2 + NH3 + 3-Aminoisobutanoate  (cytosol)

43. Ribonucleotide reductase: UTP, EC 1.17.4.2
   UTP + trdrd => H2O + dUTP + trdox  (cytosol)

44. dUTP nucleotidohydrolase, EC 3.6.1.19, 3.6.1.23
   H2O + dUTP => PPi + dUMP  (cytosol)

45. TRDR, EC 1.6.4.5, 1.8.1.9
   NADP + trdrd => NADPH + H+ + trdox  (cytosol)